Arginine and proline metabolism - Rhizobiales bacterium NRL2
KEGG pathway rbm00330
Organism: Rhizobiales bacterium NRL2 (Prokaryotes > Bacteria > Alphaproteobacteria > unclassified Rhizobiales)
Genes are placed on KEGG's reference pathway by orthology. The organism may not use every step.
Class: Metabolism > Amino acid metabolism

[Proline biosynthesis, glutamate => proline (module M00015, complete in this genome)]
Step 1: L-Glutamate => L-Glutamyl 5-phosphate. ATP + L-Glutamate <=> ADP + L-Glutamyl 5-phosphate (R00239, EC 2.7.2.11). Catalysed by glutamate 5-kinase: TEF_03375.
Step 2: L-Glutamyl 5-phosphate => L-Glutamate 5-semialdehyde. L-Glutamate 5-semialdehyde + Orthophosphate + NADP+ <=> L-Glutamyl 5-phosphate + NADPH + H+ (R03313, EC 1.2.1.41). Catalysed by glutamate-5-semialdehyde dehydrogenase: TEF_03380.
Step 3: L-Glutamate 5-semialdehyde <=> (S)-1-Pyrroline-5-carboxylate. L-Glutamate 5-semialdehyde <=> (S)-1-Pyrroline-5-carboxylate + H2O (R03314). Non-enzymatic.
Step 4: (S)-1-Pyrroline-5-carboxylate <=> L-Proline. L-Proline + NADP+ <=> (S)-1-Pyrroline-5-carboxylate + NADPH + H+ (R01251, EC 1.5.1.2). Catalysed by pyrroline-5-carboxylate reductase: TEF_19505.

[Proline degradation, proline => glutamate (module M00970, complete in this genome)]
Step 1: L-Proline => (S)-1-Pyrroline-5-carboxylate. L-Proline + Quinone <=> (S)-1-Pyrroline-5-carboxylate + Hydroquinone (R01253, EC 1.5.5.2). Catalysed by RHH-type transcriptional regulator, proline utilization regulon repressor / proline dehydrogenase / delta 1-pyrroline-5-carboxylate dehydrogenase: TEF_06175.
Step 2: (S)-1-Pyrroline-5-carboxylate <=> L-Glutamate 5-semialdehyde. L-Glutamate 5-semialdehyde <=> (S)-1-Pyrroline-5-carboxylate + H2O (R03314). Non-enzymatic.
Step 3: L-Glutamate 5-semialdehyde => L-Glutamate. L-Glutamate 5-semialdehyde + NADP+ + H2O <=> L-Glutamate + NADPH + H+ (R13148, EC 1.2.1.88). Catalysed by RHH-type transcriptional regulator, proline utilization regulon repressor / proline dehydrogenase / delta 1-pyrroline-5-carboxylate dehydrogenase: TEF_06175.

[Polyamine biosynthesis, arginine => agmatine => putrescine => spermidine (module M00133, partly present)]
Step 1: L-Arginine => Agmatine. Reaction R00566. No gene is listed for this step.
Step 2: Agmatine => Putrescine. Agmatine + H2O <=> Putrescine + Urea (R01157, EC 3.5.3.11). Catalysed by agmatinase: TEF_04100, TEF_15140.
Step 3: New starting compound: S-Adenosyl-L-methionine => S-Adenosylmethioninamine. S-Adenosyl-L-methionine + H+ <=> S-Adenosylmethioninamine + CO2 (R00178, EC 4.1.1.50). Catalysed by S-adenosylmethionine decarboxylase: TEF_17570.
Step 4: S-Adenosylmethioninamine + Putrescine => Spermidine. S-Adenosylmethioninamine + Putrescine <=> 5'-Methylthioadenosine + Spermidine (R01920, EC 2.5.1.16). Catalysed by spermidine synthase: TEF_17565.

[Further reactions]
- N4-Acetylaminobutanal => 4-Acetamidobutanoate. N4-Acetylaminobutanal + NAD+ + H2O <=> 4-Acetamidobutanoate + NADH + H+ (R05050, EC 1.2.1.3). Catalysed by aldehyde dehydrogenase (NAD+): TEF_07425.
- gamma-L-Glutamylputrescine => gamma-Glutamyl-gamma-aminobutyraldehyde. gamma-L-Glutamylputrescine + H2O + Oxygen <=> gamma-Glutamyl-gamma-aminobutyraldehyde + Ammonia + Hydrogen peroxide (R07415, EC 1.4.3.-). Catalysed by gamma-glutamylputrescine oxidase: TEF_13760.
- L-Arginine <=> Guanidinoacetate. L-Arginine + Glycine <=> L-Ornithine + Guanidinoacetate (R00565, EC 2.1.4.1). Catalysed by glycine amidinotransferase: TEF_16145.
- (S)-1-Pyrroline-5-carboxylate <=> L-Proline. L-Proline + NAD+ <=> (S)-1-Pyrroline-5-carboxylate + NADH + H+ (R01248, EC 1.5.1.2). Catalysed by pyrroline-5-carboxylate reductase: TEF_19505.
- L-Ornithine => Putrescine. L-Ornithine <=> Putrescine + CO2 (R00670, EC 4.1.1.17). Catalysed by ornithine decarboxylase: TEF_17560.
- 4-Guanidinobutanamide => 4-Guanidinobutanoate. 4-Guanidinobutanamide + H2O <=> 4-Guanidinobutanoate + Ammonia (R03180, EC 3.5.1.4). Catalysed by amidase: TEF_01085, TEF_04835, TEF_08860, TEF_14840, TEF_17120, TEF_17480, TEF_17530.
- 4-Aminobutanoate => 4-Guanidinobutanoate. L-Arginine + 4-Aminobutanoate <=> L-Ornithine + 4-Guanidinobutanoate (R01989, EC 2.1.4.1). Catalysed by glycine amidinotransferase: TEF_16145.
- Agmatine => N-Carbamoylputrescine. Agmatine + H2O <=> N-Carbamoylputrescine + Ammonia (R01416, EC 3.5.3.12). Catalysed by agmatine deiminase: TEF_13300.
- 4-Aminobutyraldehyde => 4-Aminobutanoate. 4-Aminobutyraldehyde + NADP+ + H2O <=> 4-Aminobutanoate + NADPH + H+ (R01986, EC 1.2.1.3). Catalysed by aldehyde dehydrogenase (NAD+): TEF_07425.
- 4-Aminobutyraldehyde => 4-Aminobutanoate. 4-Aminobutyraldehyde + NAD+ + H2O <=> 4-Aminobutanoate + NADH + H+ (R02549, EC 1.2.1.3). Catalysed by aldehyde dehydrogenase (NAD+): TEF_07425.
- N-Methylhydantoin <=> N-Carbamoylsarcosine. ATP + N-Methylhydantoin + 2 H2O <=> ADP + Orthophosphate + N-Carbamoylsarcosine (R03187, EC 3.5.2.14). Catalysed by N-methylhydantoinase A: TEF_05270, TEF_13520, TEF_16610; N-methylhydantoinase B: TEF_00725, TEF_05265, TEF_13525.
- L-Glutamate 5-semialdehyde => L-Glutamate. L-Glutamate 5-semialdehyde + NAD+ + H2O <=> L-Glutamate + NADH + H+ (R00245, EC 1.2.1.88). Catalysed by RHH-type transcriptional regulator, proline utilization regulon repressor / proline dehydrogenase / delta 1-pyrroline-5-carboxylate dehydrogenase: TEF_06175.
- (S)-1-Pyrroline-5-carboxylate => L-Glutamate. (S)-1-Pyrroline-5-carboxylate + NAD+ + 2 H2O <=> L-Glutamate + NADH + H+ (R00707, EC 1.2.1.88). Catalysed by RHH-type transcriptional regulator, proline utilization regulon repressor / proline dehydrogenase / delta 1-pyrroline-5-carboxylate dehydrogenase: TEF_06175.
- L-1-Pyrroline-3-hydroxy-5-carboxylate => Hydroxyproline. Hydroxyproline + NAD+ <=> L-1-Pyrroline-3-hydroxy-5-carboxylate + NADH + H+ (R03291, EC 1.5.1.2). Catalysed by pyrroline-5-carboxylate reductase: TEF_19505.
- L-1-Pyrroline-3-hydroxy-5-carboxylate => Hydroxyproline. Hydroxyproline + NADP+ <=> L-1-Pyrroline-3-hydroxy-5-carboxylate + NADPH + H+ (R03293, EC 1.5.1.2). Catalysed by pyrroline-5-carboxylate reductase: TEF_19505.
- L-4-Hydroxyglutamate semialdehyde => L-erythro-4-Hydroxyglutamate. L-erythro-4-Hydroxyglutamate + NADH + H+ <=> L-4-Hydroxyglutamate semialdehyde + NAD+ + H2O (R05051, EC 1.2.1.88). Catalysed by RHH-type transcriptional regulator, proline utilization regulon repressor / proline dehydrogenase / delta 1-pyrroline-5-carboxylate dehydrogenase: TEF_06175.
- L-erythro-4-Hydroxyglutamate => (4R)-4-Hydroxy-2-oxoglutarate. L-erythro-4-Hydroxyglutamate + 2-Oxoglutarate <=> (4R)-4-Hydroxy-2-oxoglutarate + L-Glutamate (R05052, EC 2.6.1.1). Catalysed by aspartate aminotransferase: TEF_07930.
- L-erythro-4-Hydroxyglutamate => (4R)-4-Hydroxy-2-oxoglutarate. D-Aspartate + (4R)-4-Hydroxy-2-oxoglutarate <=> Oxaloacetate + L-erythro-4-Hydroxyglutamate (R05053, EC 2.6.1.21). Catalysed by D-alanine transaminase: TEF_07570.
- L-1-Pyrroline-3-hydroxy-5-carboxylate => L-erythro-4-Hydroxyglutamate. L-1-Pyrroline-3-hydroxy-5-carboxylate + NAD+ + 2 H2O <=> L-erythro-4-Hydroxyglutamate + NADH + H+ (R04444, EC 1.2.1.88). Catalysed by RHH-type transcriptional regulator, proline utilization regulon repressor / proline dehydrogenase / delta 1-pyrroline-5-carboxylate dehydrogenase: TEF_06175.
- L-1-Pyrroline-3-hydroxy-5-carboxylate => L-erythro-4-Hydroxyglutamate. L-1-Pyrroline-3-hydroxy-5-carboxylate + NADP+ + 2 H2O <=> L-erythro-4-Hydroxyglutamate + NADPH + H+ (R04445, EC 1.2.1.88). Catalysed by RHH-type transcriptional regulator, proline utilization regulon repressor / proline dehydrogenase / delta 1-pyrroline-5-carboxylate dehydrogenase: TEF_06175.
- Peptide => L-Proline. Peptide + H2O <=> L-Proline + Peptide (R00135, EC 3.4.11.5). Catalysed by proline iminopeptidase: TEF_09150.

[Compounds on the reference map, across all species]
Peptide; S-Adenosyl-L-methionine; Pyruvate; L-Glutamate; Glyoxylate; L-Arginine; L-Ornithine; Urea; Putrescine; L-Proline; Agmatine; Sarcosine; p-Coumaroyl-CoA; Creatine; Spermidine; 4-Aminobutanoate; Feruloyl-CoA; 5-Aminopentanoate; N-Carbamoylputrescine; L-Aspartate 4-semialdehyde; Nitric oxide; 4-Aminobutyraldehyde; Guanidinoacetate; Spermine; D-Proline; Creatinine; Homocarnosine; 1,3-Diaminopropane; 4-Guanidinobutanoate; N-Carbamoylsarcosine; 5-Amino-2-oxopentanoic acid; S-Adenosylmethioninamine; Hydroxyproline; L-Glutamate 5-semialdehyde; N-Acetyl-L-glutamate 5-semialdehyde; Nopaline; Phosphocreatine; N-Methylhydantoin; 4-Guanidinobutanal; N-Acetylputrescine; 4-Acetamidobutanoate; 4-Guanidinobutanamide; Phosphoguanidinoacetate; L-Glutamyl 5-phosphate; N2-Succinyl-L-arginine; Norspermidine; N2-Succinyl-L-ornithine; 1-Pyrroline-2-carboxylate; 5-Guanidino-2-oxopentanoate; (S)-1-Pyrroline-5-carboxylate; Octopine; L-1-Pyrroline-3-hydroxy-5-carboxylate; trans-3-Hydroxy-L-proline; N-Succinyl-L-glutamate; N-Succinyl-L-glutamate 5-semialdehyde; N(omega)-Hydroxyarginine; N4-Acetylaminobutanal; L-4-Hydroxyglutamate semialdehyde; L-Arginine phosphate; (4R)-4-Hydroxy-2-oxoglutarate; L-erythro-4-Hydroxyglutamate; Feruloylputrescine; gamma-L-Glutamylputrescine; gamma-Glutamyl-gamma-aminobutyraldehyde; 4-(L-gamma-Glutamylamino)butanoate; Carboxyspermidine; Carboxynorspermidine; p-Coumaroylputrescine; cis-3-Hydroxy-L-proline; N1-(3-Aminopropyl)agmatine; N1-[(S)-3-amino-3-carboxypropyl]agmatine

[Modules complete in this genome]
- Proline biosynthesis, glutamate => proline (M00015)
- Proline degradation, proline => glutamate (M00970)

[Related pathways]
- Citrate cycle (TCA cycle); Arginine biosynthesis; Alanine, aspartate and glutamate metabolism; Glycine, serine and threonine metabolism; Cysteine and methionine metabolism; Lysine degradation; beta-Alanine metabolism; D-Amino acid metabolism; Glutathione metabolism; Glyoxylate and dicarboxylate metabolism; Butanoate metabolism; Pantothenate and CoA biosynthesis
